Pathway: Cationic antimicrobial peptide (CAMP) resistance - Aureimonas sp. SA4125
KEGG pathway auz01503
Organism: Aureimonas sp. SA4125 (Prokaryotes > Bacteria > Alphaproteobacteria > Aureimonas)
Projected from a reference pathway through KEGG orthologs, so not all of it need apply to this organism.
Class: Human Diseases > Drug resistance: antimicrobial

Interactions and regulation (reference wiring, genes placed by orthology)
  Key: -> activation, -| inhibition, => induced expression, =| repressed expression, --- binding, -+- dissociation, ..> indirect effect, -/- lost interaction, ... state change.
  Sa4125_17240 [acrA] group (Sa4125_17240 [acrA], Sa4125_32000 [acrA], Sa4125_32110 [acrA], Sa4125_34360 [acrA]) --- Sa4125_17230 [acrB] group (Sa4125_17230 [acrB], Sa4125_32010 [acrB], Sa4125_32120 [acrB], Sa4125_34370 [acrB])
  the complex of Sa4125_17240 [acrA] group + Sa4125_17230 [acrB] group --- Sa4125_18770 [tolC]
  lpxA -> KDO2-lipid A

Genes
  Sa4125_20480: N-acetylmuramoyl-L-alanine amidase [K01448; EC 3.5.1.28]
  Sa4125_00500: L,D-transpeptidase [K19236]
  Sa4125_03220: L,D-transpeptidase [K19236]
  Sa4125_03230: L,D-transpeptidase [K19236]
  Sa4125_35400: L,D-transpeptidase [K19236]
  Sa4125_12550: serine peptidase [K04771; EC 3.4.21.107]
  Sa4125_30690: serine protease [K04771; EC 3.4.21.107]
  Sa4125_17240: hemolysin D [K03585]
  Sa4125_32000: hypothetical protein [K03585]
  Sa4125_32110: hemolysin secretion protein D [K03585]
  Sa4125_34360: MexH family multidrug efflux RND transporter periplasmic adaptor subunit [K03585]
  Sa4125_17230: hypothetical protein [K18138]
  Sa4125_32010: multidrug efflux RND transporter permease subunit [K18138]
  Sa4125_32120: acriflavine resistance protein B [K18138]
  Sa4125_34370: multidrug transporter AcrB [K18138]
  Sa4125_18770: transporter [K12340]
  lpxA (Sa4125_22460): acyl-[acyl-carrier-protein]--UDP-N-acetylglucosamine O-acyltransferase [K00677; EC 2.3.1.129]
